Organism: Secale cereale
Source: MapMan bin assignment (PLAZA 5.0)

Regulator protein (4):
GWHGASIY007046, GWHGASIY016307, GWHGASIY024456, GWHGASIY024459

Regulator protein (1):
GWHGASIY018441

Regulator protein (3):
GWHGASIY019099, GWHGASIY019105, GWHGASIY025094

MapMan bin: Cytoskeleton organisation > microfilament network > actin organisation
Identifier: 20.2.3
Parent bin: Cytoskeleton organisation > microfilament network
Child terms with annotated genes: Cytoskeleton organisation > microfilament network > actin organisation > regulator protein (SCAB) (4); Cytoskeleton organisation > microfilament network > actin organisation > regulator protein (CAP1) (1); Cytoskeleton organisation > microfilament network > actin organisation > regulator protein (WALLIN) (3)
